Cobalamine/B12 biosynthesis in Alkalibacter rhizosphaerae ES005

Genome GCF_017352215.1 (Clostridia); 18 of 24 orthologous groups present.

- CysG, Uroporphyrinogen-III C-methyltransferase (COG0007; EC 2.1.1.107): J0B03_RS01720 (WP_207300169.1, 502 aa)
  uroporphyrinogen III + 2 S-adenosyl-L-methionine = precorrin-2 + 2 S-adenosyl-L-homocysteine + H(+)
- CobF, Precorrin-2 methylase (COG2243; EC 2.1.1.130): J0B03_RS01705 (WP_207300167.1, 242 aa)
  precorrin-2 + S-adenosyl-L-methionine = precorrin-3A + S-adenosyl-L-homocysteine + H(+)
- CobJ, Precorrin-3B methylase (COG1010; EC 2.1.1.131): J0B03_RS01670 (WP_207300160.1, 245 aa)
  precorrin-3B + S-adenosyl-L-methionine = precorrin-4 + S-adenosyl-L-homocysteine + 3 H(+)
- CobM, Precorrin-4 methylase (COG2875; EC 2.1.1.133;EC 2.1.1.271): J0B03_RS01680 (WP_207300162.1, 254 aa)
  precorrin-4 + S-adenosyl-L-methionine = precorrin-5 + S-adenosyl-L-homocysteine; Co-precorrin-4 + S-adenosyl-L-methionine = Co-precorrin-5A + S-adenosyl-L-homocysteine + H(+)
- CobK, Precorrin-6x reductase (COG2099; EC 1.3.1.54): J0B03_RS01665 (WP_207300159.1, 233 aa)
  precorrin-6B + NADP(+) = precorrin-6A + NADPH + 2 H(+)
- CobL, Precorrin-6B methylase 1 (COG2241; EC 2.1.1.132): J0B03_RS01690 (WP_246798156.1, 589 aa)
  precorrin-6B + 2 S-adenosyl-L-methionine = precorrin-8X + 2 S-adenosyl-L-homocysteine + CO2 + 3 H(+)
- CobL, Precorrin-6B methylase 2 (COG2242; EC 2.1.1.132): J0B03_RS01685 (WP_207300163.1, 198 aa)
  precorrin-6B + 2 S-adenosyl-L-methionine = precorrin-8X + 2 S-adenosyl-L-homocysteine + CO2 + 3 H(+)
- CobH, Precorrin-8X methylmutase CbiC/CobH (COG2082; EC 5.4.99.61): J0B03_RS01695 (WP_207300165.1, 212 aa)
  precorrin-8X + 3 H(+) = hydrogenobyrinate
- CobB, Cobyrinic acid a,c-diamide synthase (COG1797; EC 6.3.5.9;EC6.3.5.11): J0B03_RS01660 (WP_207300158.1, 453 aa)
  hydrogenobyrinate + 2 L-glutamine + 2 ATP + 2 H2O = hydrogenobyrinate a,c-diamide + 2 L-glutamate + 2 ADP + 2 phosphate + 2 H(+); cob(II)yrinate + 2 L-glutamine + 2 ATP + 2 H2O = cob(II)yrinate a,c diamide + 2 L-glutamate + 2 ADP + 2 phosphate + 2 H(+)
- CobQ, Cobyric acid synthase (COG1492; EC 6.3.5.10): J0B03_RS11390 (WP_207299719.1, 498 aa)
  adenosylcob(III)yrinate a,c-diamide + 4 L-glutamine + 4 ATP + 4 H2O = adenosylcob(III)yrate + 4 L-glutamate + 4 ADP + 4 phosphate + 4 H(+)
- CbiB, Cobalamin biosynthesis protein CobD/CbiB (COG1270; EC 6.3.1.10): J0B03_RS01650 (WP_246798155.1, 317 aa)
  (1) (R)-1-aminopropan-2-yl phosphate + adenosylcob(III)yrate + ATP = adenosylcob(III)inamide phosphate + ADP + phosphate + H(+). (2) (R)-1-aminopropan-2-ol + adenosylcob(III)yrate + ATP = adenosylcob(III)inamide + ADP + phosphate + H(+)
- CobU, Adenosyl cobinamide kinase/adenosyl cobinamide phosphate guanylyltransferase (COG2087; EC 2.7.7.62;EC 2.7.1.156): J0B03_RS11395 (WP_207299720.1, 183 aa)
  adenosylcob(III)inamide phosphate + GTP + H(+) = adenosylcob(III)inamide-GDP + diphosphate; (1) adenosylcob(III)inamide + GTP = adenosylcob(III)inamide phosphate + GDP + H(+). (2) adenosylcob(III)inamide + ATP = adenosylcob(III)inamide phosphate + ADP + H(+)
- CobS, Cobalamin synthase CobS (adenosylcobinamide-GDP ribazoletransferase) (COG0368; EC 2.7.8.26): J0B03_RS11400 (WP_207299721.1, 239 aa)
  (1) alpha-ribazole + adenosylcob(III)inamide-GDP = adenosylcob(III)alamin + GMP + H(+). (2) alpha-ribazole 5'-phosphate + adenosylcob(III)inamide-GDP = adenosylcob(III)alamin 5'-phosphate + GMP + H(+)
- CbiK, Cobalamin biosynthesis protein CbiK, Co2+ chelatase (COG4822; EC 4.99.1.3): J0B03_RS01700 (WP_207300166.1, 273 aa)
  (1) Co-sirohydrochlorin + 2 H(+) = sirohydrochlorin + Co(2+). (2) Co-precorrin-2 + 3 H(+) = precorrin-2 + Co(2+)
- CbiG, Cobalt-precorrin 5A hydrolase (COG2073; EC 3.7.1.12): J0B03_RS01675 (WP_207300161.1, 341 aa)
  Co-precorrin-5A + H2O = Co-precorrin-5B + acetaldehyde + H(+)
- CbiD, Cobalt-precorrin-5B methyltransferase (COG1903; EC 2.1.1.195): J0B03_RS01690 (WP_246798156.1, 589 aa)
  Co-precorrin-5B + S-adenosyl-L-methionine = Co-precorrin-6A + S-adenosyl-L-homocysteine
- CobT, NaMN:DMB phosphoribosyltransferase (COG2038; EC 2.4.2.21): J0B03_RS11345 (WP_207299710.1, 349 aa)
  5,6-dimethylbenzimidazole + nicotinate beta-D-ribonucleotide = alpha-ribazole 5'-phosphate + nicotinate + H(+)
- CbiZ, Adenosylcobinamide hydrolase (COG1865; EC 3.5.1.90): J0B03_RS06030 (WP_207300941.1, 363 aa)
  adenosylcob(III)inamide + H2O = (R)-1-aminopropan-2-ol + adenosylcob(III)yrate
Not found in this genome: CobN (COG1429), CobT2 (COG4547), BtuR (COG2109), PduO (COG2096), CobY (COG2266), SirB (COG2138)
